# Cucsa.291780 targets

Organism: Cucumis sativus
Source: PlantRegMap
Method: promoter scan with the factor's binding motif, no further support

Genes with the motif in their promoter (253):
Cucsa.001840, Cucsa.005140, Cucsa.005310, Cucsa.005440, Cucsa.006310, Cucsa.007390, Cucsa.011210, Cucsa.016430, Cucsa.016440, Cucsa.021000, Cucsa.022850, Cucsa.025410, Cucsa.031580, Cucsa.031780, Cucsa.032000, Cucsa.042070, Cucsa.042600, Cucsa.043190, Cucsa.045950, Cucsa.046680, Cucsa.046810, Cucsa.047590, Cucsa.047680, Cucsa.047860, Cucsa.048670,
Cucsa.048690, Cucsa.048970, Cucsa.050000, Cucsa.050460, Cucsa.050820, Cucsa.051370, Cucsa.051710, Cucsa.058970, Cucsa.059670, Cucsa.069370, Cucsa.075650, Cucsa.075710, Cucsa.075800, Cucsa.075810, Cucsa.075850, Cucsa.076410, Cucsa.078320, Cucsa.079240, Cucsa.084380, Cucsa.085210, Cucsa.088180, Cucsa.088290, Cucsa.089320, Cucsa.089410, Cucsa.094880,
Cucsa.095590, Cucsa.095710, Cucsa.096060, Cucsa.096550, Cucsa.096970, Cucsa.097280, Cucsa.098040, Cucsa.098340, Cucsa.100430, Cucsa.100970, Cucsa.101790, Cucsa.101800, Cucsa.102690, Cucsa.102730, Cucsa.103010, Cucsa.104220, Cucsa.104470, Cucsa.105420, Cucsa.105980, Cucsa.106980, Cucsa.107620, Cucsa.108140, Cucsa.108280, Cucsa.108700, Cucsa.109250,
Cucsa.109370, Cucsa.109720, Cucsa.109730, Cucsa.115600, Cucsa.116330, Cucsa.116730, Cucsa.117430.2, Cucsa.117760, Cucsa.117870, Cucsa.122990, Cucsa.123560, Cucsa.124670, Cucsa.126860, Cucsa.127530, Cucsa.128150, Cucsa.129410, Cucsa.130260, Cucsa.132910, Cucsa.135860, Cucsa.136090, Cucsa.136210, Cucsa.139500, Cucsa.139730, Cucsa.139790, Cucsa.143990,
Cucsa.149820, Cucsa.150010, Cucsa.150540, Cucsa.151630, Cucsa.153480, Cucsa.155430, Cucsa.156130, Cucsa.156880, Cucsa.156970, Cucsa.157240, Cucsa.158430, Cucsa.159390, Cucsa.160010, Cucsa.160080, Cucsa.160320, Cucsa.160420, Cucsa.160520, Cucsa.160960, Cucsa.161730, Cucsa.162050, Cucsa.162390, Cucsa.163590, Cucsa.163720, Cucsa.164230, Cucsa.166980,
Cucsa.169460, Cucsa.170840, Cucsa.175410, Cucsa.179780, Cucsa.180580, Cucsa.184560, Cucsa.184900, Cucsa.192360, Cucsa.192460, Cucsa.193250, Cucsa.197050, Cucsa.197310, Cucsa.198100, Cucsa.198830, Cucsa.199520, Cucsa.200320, Cucsa.200410, Cucsa.200420, Cucsa.205510, Cucsa.209340, Cucsa.218440, Cucsa.219010, Cucsa.219520, Cucsa.220170, Cucsa.223220,
Cucsa.224470, Cucsa.232960, Cucsa.238490, Cucsa.239250, Cucsa.239370, Cucsa.240670, Cucsa.244450, Cucsa.244540, Cucsa.244690, Cucsa.245370, Cucsa.245580, Cucsa.245820, Cucsa.245840, Cucsa.245870, Cucsa.247850, Cucsa.250080, Cucsa.251930, Cucsa.252370, Cucsa.252520, Cucsa.253240, Cucsa.254190, Cucsa.254410, Cucsa.254540, Cucsa.254940, Cucsa.255570,
Cucsa.255790, Cucsa.256470, Cucsa.256960, Cucsa.256970, Cucsa.257580, Cucsa.258800, Cucsa.258970, Cucsa.259580, Cucsa.271910, Cucsa.272340, Cucsa.273850, Cucsa.275620, Cucsa.276520, Cucsa.280320, Cucsa.283130, Cucsa.283390, Cucsa.284130, Cucsa.284710, Cucsa.285240, Cucsa.285620, Cucsa.285800, Cucsa.288630, Cucsa.301790, Cucsa.302450, Cucsa.302480,
Cucsa.302640, Cucsa.306840, Cucsa.306870, Cucsa.310760, Cucsa.310910, Cucsa.310990, Cucsa.311600, Cucsa.312920, Cucsa.313340, Cucsa.314450, Cucsa.317330, Cucsa.317350, Cucsa.318660, Cucsa.320770, Cucsa.322110, Cucsa.329460, Cucsa.330610, Cucsa.331930, Cucsa.334600, Cucsa.334640, Cucsa.337980, Cucsa.339520, Cucsa.339550.1, Cucsa.339960, Cucsa.340120,
Cucsa.341730, Cucsa.345990, Cucsa.348870, Cucsa.352200, Cucsa.352680, Cucsa.353940, Cucsa.354560, Cucsa.355910, Cucsa.362630, Cucsa.363080, Cucsa.363670, Cucsa.365100, Cucsa.366550, Cucsa.371410, Cucsa.375430, Cucsa.375450, Cucsa.375460, Cucsa.380560, Cucsa.383770, Cucsa.383910, Cucsa.393440, Cucsa.394140, Cucsa.394910, Cucsa.395640, Cucsa.395750,
Cucsa.395760, Cucsa.395800, Cucsa.398020
